Organism: Secale cereale
Source: MapMan bin assignment (PLAZA 5.0)

Ribonuclease activities (16):
GWHGASIY019194, GWHGASIY008111, GWHGASIY013685, GWHGASIY039288, GWHGASIY000581, GWHGASIY024226, GWHGASIY039884, GWHGASIY024336, GWHGASIY018551, GWHGASIY013690, GWHGASIY015843, GWHGASIY019204, GWHGASIY031939, GWHGASIY025266, GWHGASIY011368, GWHGASIY023684

Plastidial mRNA stabilisation (8):
GWHGASIY007189, GWHGASIY008278, GWHGASIY010109, GWHGASIY011042, GWHGASIY011044, GWHGASIY019839, GWHGASIY028031, GWHGASIY039137

Modification (98):
GWHGASIY001293, GWHGASIY001797, GWHGASIY002505, GWHGASIY003386, GWHGASIY003445, GWHGASIY004030, GWHGASIY005542, GWHGASIY006521, GWHGASIY006522, GWHGASIY006604, GWHGASIY007421, GWHGASIY007531, GWHGASIY007842, GWHGASIY007843, GWHGASIY007853, GWHGASIY008384, GWHGASIY008857, GWHGASIY009270, GWHGASIY010611, GWHGASIY010625, GWHGASIY010907, GWHGASIY013223, GWHGASIY013905, GWHGASIY014007, GWHGASIY014009,
GWHGASIY014293, GWHGASIY014364, GWHGASIY014807, GWHGASIY015139, GWHGASIY016359, GWHGASIY016397, GWHGASIY016644, GWHGASIY016727, GWHGASIY017227, GWHGASIY017741, GWHGASIY018047, GWHGASIY018349, GWHGASIY018375, GWHGASIY018921, GWHGASIY018962, GWHGASIY019030, GWHGASIY019714, GWHGASIY020261, GWHGASIY020264, GWHGASIY020288, GWHGASIY020311, GWHGASIY021304, GWHGASIY021355, GWHGASIY022093, GWHGASIY022393,
GWHGASIY022426, GWHGASIY022652, GWHGASIY023188, GWHGASIY023924, GWHGASIY023930, GWHGASIY024258, GWHGASIY024260, GWHGASIY024403, GWHGASIY026402, GWHGASIY026429, GWHGASIY027105, GWHGASIY027106, GWHGASIY027171, GWHGASIY028439, GWHGASIY028783, GWHGASIY028904, GWHGASIY029358, GWHGASIY029569, GWHGASIY030096, GWHGASIY030999, GWHGASIY031362, GWHGASIY032795, GWHGASIY032952, GWHGASIY033014, GWHGASIY033427,
GWHGASIY033428, GWHGASIY033429, GWHGASIY033430, GWHGASIY033431, GWHGASIY033432, GWHGASIY033434, GWHGASIY033435, GWHGASIY033841, GWHGASIY035073, GWHGASIY036162, GWHGASIY037068, GWHGASIY037093, GWHGASIY037702, GWHGASIY038730, GWHGASIY038764, GWHGASIY039434, GWHGASIY039436, GWHGASIY040483, GWHGASIY040494, GWHGASIY042036, GWHGASIY042396, GWHGASIY043112, GWHGASIY043895

Pre-mRNA splicing (56):
GWHGASIY003327, GWHGASIY019858, GWHGASIY032891, GWHGASIY001716, GWHGASIY008120, GWHGASIY012905, GWHGASIY026583, GWHGASIY019885, GWHGASIY020151, GWHGASIY007287, GWHGASIY026575, GWHGASIY008462, GWHGASIY031801, GWHGASIY000655, GWHGASIY008320, GWHGASIY022705, GWHGASIY033215, GWHGASIY002797, GWHGASIY027443, GWHGASIY014959, GWHGASIY040740, GWHGASIY013486, GWHGASIY031111, GWHGASIY016320, GWHGASIY036767,
GWHGASIY028002, GWHGASIY014857, GWHGASIY040572, GWHGASIY000925, GWHGASIY019919, GWHGASIY011834, GWHGASIY008996, GWHGASIY011756, GWHGASIY033194, GWHGASIY032702, GWHGASIY012906, GWHGASIY024431, GWHGASIY013641, GWHGASIY003333, GWHGASIY028674, GWHGASIY005273, GWHGASIY009199, GWHGASIY024028, GWHGASIY020482, GWHGASIY001081, GWHGASIY039285, GWHGASIY036118, GWHGASIY007846, GWHGASIY005767, GWHGASIY039748,
GWHGASIY032887, GWHGASIY028005, GWHGASIY008170, GWHGASIY018513, GWHGASIY033655, GWHGASIY008312

Post-transcriptional gene expression regulation (17):
GWHGASIY009369, GWHGASIY004536, GWHGASIY035650, GWHGASIY025592, GWHGASIY038364, GWHGASIY009657, GWHGASIY014072, GWHGASIY036706, GWHGASIY007869, GWHGASIY015072, GWHGASIY016474, GWHGASIY007517, GWHGASIY038177, GWHGASIY007516, GWHGASIY016466, GWHGASIY038880, GWHGASIY005753

MapMan bin: RNA processing > organelle machinery
Identifier: 16.11
Parent bin: RNA processing
Child terms with annotated genes: RNA processing > organelle machinery > ribonuclease activities (16); RNA processing > organelle machinery > plastidial mRNA stabilisation (8); RNA processing > organelle machinery > RNA modification (98); RNA processing > organelle machinery > pre-mRNA splicing (56); RNA processing > organelle machinery > post-transcriptional gene expression regulation (17)
